Glycine, serine and threonine metabolism in unclassified Clostridiales 2 (metagenomic species pangenome msp_1069)
Subsystem of Gut microbiome atlas model msp_1069, a genome-scale metabolic model of unclassified Clostridiales 2 (metagenomic species pangenome msp_1069). It holds 9 reactions.
The model file names no subsystems; reactions are grouped by the subsystem or pathway that their identifiers have in BiGG, VMH, KEGG or MetaCyc, so a group may be only a fragment of its pathway.

1. ATP:L-aspartate 4-phosphotransferase (rxn00337), EC 2.7.2.4
   ATP + L-Aspartate + H+ <-> ADP + 4-Phospho-L-aspartate  (cytosol)

2. L-Aspartate-4-semialdehyde:NADP+ oxidoreductase (phosphorylating) (rxn01643), EC 1.2.1.11
   NADP + Phosphate + L-Aspartate4-semialdehyde <-> NADPH + 4-Phospho-L-aspartate  (cytosol)

3. L-Serine:pyruvate aminotransferase (rxn00422), EC 2.6.1.51
   Pyruvate + L-Serine <-> L-Alanine + Hydroxypyruvate  (cytosol)

4. L-Serine:glyoxylate aminotransferase (rxn00424), EC 2.6.1.45
   Glyoxalate + L-Serine <-> Glycine + Hydroxypyruvate  (cytosol)

5. Glycine:2-oxoglutarate aminotransferase (rxn00275), EC 2.6.1.4
   2-Oxoglutarate + Glycine <-> L-Glutamate + Glyoxalate  (cytosol)

6. L-Cystathionine Lysteine-lyase (deaminating) (rxn00742), EC 4.4.1.1
   H2O + Cystathionine <-> NH3 + L-Cysteine + 2-Oxobutyrate  (cytosol)

7. 3-Phospho-D-glycerate:NAD+ 2-oxidoreductase (rxn01101), EC 1.1.1.95
   NADH + H+ + 3-Phosphonooxypyruvate -> NAD + 3-Phosphoglycerate  (cytosol)

8. ATP:L-homoserine O-phosphotransferase (rxn01300), EC 2.7.1.39
   ATP + L-Homoserine -> ADP + O-Phospho-L-homoserine  (cytosol)

9. O-Phospho-L-homoserine phospho-lyase (adding water) (rxn01069), EC 4.2.3.1, 4.2.99.2
   H2O + O-Phospho-L-homoserine -> Phosphate + H+ + L-Threonine  (cytosol)